Organism: Oryza sativa Japonica Group
Source: MapMan bin assignment (MapMan store resource 541)

Genes assigned to this bin (1):
- LOC4331146 (actin-related protein 2/3 complex subunit 1B)

MapMan bin: Cytoskeleton organisation > microfilament network > actin polymerisation > Arp2/3 actin polymerization initiation complex > component ArpC1
Identifier: 20.2.2.1.3
Parent bin: Cytoskeleton organisation > microfilament network > actin polymerisation > Arp2/3 actin polymerization initiation complex
